Carbohydrate-active enzymes of one genome, by CAZy family (locus or protein name [GenBank protein]).
Glycoside Hydrolases (GH) in 17 proteins; GlycosylTransferases (GT) in 14 proteins; Carbohydrate Esterases (CE) in 2 proteins; Carbohydrate-Binding Modules (CBM) in 5 proteins

GH13
  ACPEIW_05915 [XRN00127.1]
  ACPEIW_00025 [XRN00150.1]
  ACPEIW_04545 [XRM99897.1]
GH20
  ACPEIW_01835 [XRN00478.1]
GH25
  ACPEIW_05515 [XRN00060.1]
GH31
  ACPEIW_05905 [XRN00125.1]
GH33
  ACPEIW_00160 [XRN00175.1]
  ACPEIW_02740 [XRN00639.1]
  ACPEIW_00085 [XRN00161.1]
GH38
  ACPEIW_03085 [XRN00701.1]
GH77
  ACPEIW_01360 (MalQ) [XRN00730.1]
  ACPEIW_05945 (MalQ) [XRN00133.1]
GHnc
  ACPEIW_01750 [XRN00462.1]
GT2
  ACPEIW_05455 [XRN00784.1]
  ACPEIW_03510 [XRM99709.1]
  ACPEIW_05270 [XRN00021.1]
  ACPEIW_05470 [XRN00052.1]
  ACPEIW_05480 [XRN00054.1]
  ACPEIW_05450 [XRN00783.1]
GT4
  ACPEIW_04720 [XRM99926.1]
GT28
  ACPEIW_05070 [XRM99986.1]
GT35
  ACPEIW_00265 [XRN00192.1]
GT51
  ACPEIW_05865 [XRN00118.1]
  ACPEIW_01660 [XRN00446.1]
GT119
  ACPEIW_05075 [XRM99987.1]
  ACPEIW_00320 [XRN00202.1]
GTnc
  ACPEIW_02325 [XRN00563.1]
CE2
  ACPEIW_01830 [XRN00477.1]
CE9
  ACPEIW_00095 (NagA) [XRN00163.1]
CBM34+GH13
  ACPEIW_03025 [XRN00690.1]
CBM48+GH13
  ACPEIW_04600 (GlgX) [XRM99906.1]
  ACPEIW_05935 (PulA) [XRN00131.1]
  ACPEIW_02360 (GlgB) [XRN00568.1]
CBM50
  ACPEIW_05130 [XRM99997.1]

Together, these records describe Gardnerella piotii GVAR737.